# Flagellar assembly - Bacillus cytotoxicus
KEGG pathway bcy02040
Organism: Bacillus cytotoxicus (Prokaryotes > Bacteria > Bacilli > Bacillus)
Derived from the reference map by orthology, which does not show that the pathway is active here.
Class: Cellular Processes > Cell motility

[Genes]
* Bcer98_1358: flagellar hook-basal body complex protein FliE, putative [K02408]
* Bcer98_1359: flagellar M-ring protein FliF [K02409]
* Bcer98_1360: flagellar motor switch protein FliG [K02410]
* Bcer98_1361: conserved hypothetical protein [K02411]
* Bcer98_1362: ATPase, FliI/YscN family [K02412; EC 7.4.2.8]
* Bcer98_1378: flagellar motor switch protein FliM [K02416]
* Bcer98_1344: CheC, inhibitor of MCP methylation [K02417]
* Bcer98_1377: flagellar motor switch protein, putative [K02417]
* Bcer98_1379: surface presentation of antigens (SPOA) protein [K02417]
* Bcer98_1381: Triacylglycerol lipase [K02419]
* Bcer98_1382: export protein FliQ family 3 [K02420]
* Bcer98_1383: type III secretion system inner membrane R protein [K02421]
* Bcer98_1385: type III secretion FHIPEP protein [K02400]
* Bcer98_1384: type III secretion exporter [K02401]
* Bcer98_1356: flagellar basal-body rod protein FlgB [K02387]
* Bcer98_1357: flagellar basal-body rod protein FlgC [K02388]
* Bcer98_1365: flagellar hook capping protein [K02389]
* Bcer98_1366: protein of unknown function DUF1078 domain protein [K02390]
* Bcer98_1387: flagellar basal body rod protein [K02392]
* Bcer98_1351: flagellar hook-associated protein FlgK [K02396]
* Bcer98_1352: flagellar hook-associated protein 3 [K02397]
* Bcer98_1371: flagellin [K02406]
* Bcer98_1375: flagellin domain protein [K02406]
* Bcer98_1353: flagellar hook-associated 2 domain protein [K02407]
* Bcer98_1354: flagellar protein FliS [K02422]
* Bcer98_1340: MotA/TolQ/ExbB proton channel [K02556]
* Bcer98_3212: MotA/TolQ/ExbB proton channel [K02556]
* Bcer98_1341: OmpA/MotB domain protein [K02557]
* Bcer98_3211: OmpA/MotB domain protein [K02557]
* Bcer98_0687: extracellular solute-binding protein family 3 [K02424]
* Bcer98_3019: RNA polymerase, sigma 70 subunit, RpoD family [K03086]
* Bcer98_3685: RNA polymerase, sigma 54 subunit, RpoN [K03092]
